phaeogem Undaria pinnatifida: phospholipid desaturation
Organism: Undaria pinnatifida
3 reactions and 2 genes.

- 1-oleoyl-2-palmitoyl-phosphatidylglycerol + dioxygen + 2 a reduced ferredoxin [iron-sulfur] cluster + 2 H+ => 1-oleoyl-2-(3E)-hexadecenoyl-phosphatidylglycerol + 2 H2O + 2 an oxidized ferredoxin [iron-sulfur] cluster in the cytosol. RXN-1725, encoded by (UNPIN0166CG0040) or (UNPIN0139CG0110).
- 1-linoleoyl-2-palmitoyl-phosphatidylglycerol + dioxygen + 2 a reduced ferredoxin [iron-sulfur] cluster + 2 H+ => 1-linoleoyl-2-(3E)-hexadecenoyl-phosphatidylglycerol + 2 H2O + 2 an oxidized ferredoxin [iron-sulfur] cluster in the cytosol. RXN-8318, encoded by (UNPIN0139CG0110) or (UNPIN0166CG0040).
- 1-α-linolenoyl-2-palmitoyl-phosphatidylglycerol + dioxygen + 2 a reduced ferredoxin [iron-sulfur] cluster + 2 H+ => 1-α-linolenoyl-2-(3E)-hexadecenoyl-phosphatidylglycerol + 2 H2O + 2 an oxidized ferredoxin [iron-sulfur] cluster in the cytosol. RXN-8319, encoded by (UNPIN0139CG0110) or (UNPIN0166CG0040).

Genes: UNPIN0166CG0040, UNPIN0139CG0110